Gluconeogenesis in Aquicella siphonis SGT-108

Genome GCF_902459485.1 (Gammaproteobacteria); 3 of 6 orthologous groups present.

- PpsA, Phosphoenolpyruvate synthase/pyruvate phosphate dikinase (COG0574; EC 2.7.9.1;EC 2.7.9.2): AQULUS_RS12455 (WP_148340593.1, 786 aa)
- PckA, Phosphoenolpyruvate carboxykinase, ATP-dependent (COG1866; EC 4.1.1.49): AQULUS_RS00160 (WP_148337466.1, 524 aa)
- SuhB, Archaeal fructose-1,6-bisphosphatase (COG0483; EC 3.1.3.11): AQULUS_RS02650 (WP_148338351.1, 266 aa), AQULUS_RS13050 (WP_232051871.1, 274 aa)
Not found in this genome: PckG (COG1274), Fbp (COG0158), FbpC (COG3855)
